MapMan bin: Protein translocation > chloroplast > thylakoid membrane Sec1 translocation system > component SecY1
Species: Marchantia polymorpha
Database: MapMan bin assignment (MapMan store resource 538)
Identifier: 23.1.5.2
Parent bin: Protein translocation > chloroplast > thylakoid membrane Sec1 translocation system

Genes assigned to this bin (1):
- mapoly0033s0078
